Thymidylate biosynthesis in Komagataeibacter xylinus E25

Genome GCF_000550765.1 (Alphaproteobacteria); 4 of 7 orthologous groups present.

- Dcd, dCTP deaminase (COG0717; EC 3.5.4.13): H845_RS12300 (WP_025439336.1, 184 aa)
  dCTP + H2O + H(+) = dUTP + NH4(+)
- Dut, dUTP pyrophosphatase (dUTPase) (COG0756; EC 3.6.1.23): H845_RS04190 (WP_025437874.1, 153 aa)
  dUTP + H2O = dUMP + diphosphate + H(+)
- ThyX, Thymidylate synthase, FAD-dependent (COG1351; EC 2.1.1.148): H845_RS14290 (WP_025439675.1, 316 aa)
  dUMP + (6R)-5,10-methylene-5,6,7,8-tetrahydrofolate + NADPH + H(+) = dTMP + (6S)-5,6,7,8-tetrahydrofolate + NADP(+)
- Tmk, Thymidylate kinase (COG0125; EC 2.7.4.9): H845_RS08845 (WP_025438728.1, 219 aa)
  dTMP + ATP = dTDP + ADP
Not found in this genome: NrdD (COG1328), Dut2 (COG4508), ThyA (COG0207)
